Organism: Brucella grignonensis. Proteins placed by automatic annotation (unreviewed entries).

Sub-pathway: AMP from ADP
Step 1 of 1: adenylate kinase (EC 2.7.4.3). Genes: adk (CEV33_0251, A0A256FLT5)
  AMP + ATP = 2 ADP [RHEA:12973]

Sub-pathway: AMP from adenine
Step 1 of 1: adenine phosphoribosyltransferase (EC 2.4.2.7). Genes: apt (CEV33_0586, A0A256FG83)
  AMP + diphosphate = 5-phospho-alpha-D-ribose 1-diphosphate + adenine [RHEA:16609]

Pathway: AMP biosynthesis via salvage pathway (purine metabolism) in Brucella grignonensis.
